Pathway: Lysine degradation - Pseudomonas qingdaonensis
KEGG pathway pqi00310
Organism: Pseudomonas qingdaonensis (Prokaryotes > Bacteria > other Gammaproteobacteria > Pseudomonas)
The steps and any description are KEGG's general ones. This genome's genes are matched to them by orthology.
Only part of this genome's gene assignments is listed here.
Class: Metabolism > Amino acid metabolism

## Lysine degradation, bacteria, L-lysine => glutarate => succinate/acetyl-CoA (module M00957, complete in this genome)
Step 1: L-Lysine => 5-Aminopentanamide. L-Lysine + Oxygen <=> 5-Aminopentanamide + CO2 + H2O (R00449, EC 1.13.12.2). Catalysed by lysine 2-monooxygenase: KH389_15910, KH389_24750.
Step 2: 5-Aminopentanamide => 5-Aminopentanoate. 5-Aminopentanamide + H2O <=> 5-Aminopentanoate + Ammonia (R02273, EC 3.5.1.30). Catalysed by 5-aminopentanamidase: KH389_24755.
Step 3: 5-Aminopentanoate <=> 5-Oxopentanoate. 5-Aminopentanoate + 2-Oxoglutarate <=> 5-Oxopentanoate + L-Glutamate (R02274, EC 2.6.1.48). Catalysed by 4-aminobutyrate aminotransferase / (S)-3-amino-2-methylpropionate transaminase / 5-aminovalerate transaminase: gabT (KH389_12565); 5-aminovalerate/4-aminobutyrate aminotransferase: gabT (KH389_00770).
Step 4: 5-Oxopentanoate <=> Glutarate. 5-Oxopentanoate + NAD+ + H2O <=> Glutarate + NADH + H+ (R02401, EC 1.2.1.20). Catalysed by succinate-semialdehyde dehydrogenase / glutarate-semialdehyde dehydrogenase: gabD (KH389_00765), KH389_11310, KH389_11845, KH389_12570, KH389_17310.
Step 5: Glutarate + 2-Oxoglutarate => (S)-2-Hydroxyglutarate + Succinate. Reaction R12216.
Step 6: (S)-2-Hydroxyglutarate => 2-Oxoglutarate. (S)-2-Hydroxyglutarate + Quinone <=> 2-Oxoglutarate + Hydroquinone (R12217, EC 1.1.5.13). Catalysed by (S)-2-hydroxyglutarate dehydrogenase: lhgO (KH389_18850).
Step 7: From the product of step 4: Glutarate => Glutaryl-CoA. Reaction R13035.
Step 8: Glutaryl-CoA => Crotonoyl-CoA. Glutaryl-CoA + Electron-transferring flavoprotein <=> Crotonoyl-CoA + Reduced electron-transferring flavoprotein + CO2 (R02488, EC 1.3.8.6). Catalysed by glutaryl-CoA dehydrogenase: KH389_00570.
Step 9: Crotonoyl-CoA => (S)-3-Hydroxybutanoyl-CoA. (S)-3-Hydroxybutanoyl-CoA <=> Crotonoyl-CoA + H2O (R03026, EC 4.2.1.17). Catalysed by enoyl-CoA hydratase: KH389_09970, KH389_15280; 3-hydroxyacyl-CoA dehydrogenase / enoyl-CoA hydratase / 3-hydroxybutyryl-CoA epimerase / enoyl-CoA isomerase: fadB (KH389_18565).
Step 10: (S)-3-Hydroxybutanoyl-CoA <=> Acetoacetyl-CoA. (S)-3-Hydroxybutanoyl-CoA + NAD+ <=> Acetoacetyl-CoA + NADH + H+ (R01975, EC 1.1.1.35). Catalysed by 3-hydroxyacyl-CoA dehydrogenase / enoyl-CoA hydratase / 3-hydroxybutyryl-CoA epimerase / enoyl-CoA isomerase: fadB.
Step 11: Acetoacetyl-CoA => Acetyl-CoA. 2 Acetyl-CoA <=> CoA + Acetoacetyl-CoA (R00238, EC 2.3.1.9). Catalysed by acetyl-CoA C-acetyltransferase: KH389_03080, KH389_09960, KH389_11085, KH389_12550.

## Further reactions
Delta1-Piperideine-2-carboxylate => L-Pipecolate. L-Pipecolate + NADP+ <=> Delta1-Piperideine-2-carboxylate + NADPH + H+ (R02203, EC 1.5.1.21). Catalysed by delta1-piperideine-2-carboxylate reductase: KH389_13730, KH389_15905.
L-2-Aminoadipate 6-semialdehyde <=> L-2-Aminoadipate (R13037). Catalysed by L-aminoadipate-semialdehyde dehydrogenase: KH389_26370.
L-2-Aminoadipate <=> 2-Oxoadipate. L-2-Aminoadipate + 2-Oxoglutarate <=> 2-Oxoadipate + L-Glutamate (R01939, EC 2.6.1.39). Catalysed by 2-aminoadipate transaminase: KH389_15100.
2-Oxoadipate => (R)-2-Hydroxyglutarate. 2-Oxoadipate + Oxygen <=> (R)-2-Hydroxyglutarate + CO2 (R13011, EC 1.13.11.93). Catalysed by 2-oxoadipate dioxygenase/decarboxylase: KH389_26380.
[Dihydrolipoyllysine-residue succinyltransferase] S-glutaryldihydrolipoyllysine => Glutaryl-CoA. Glutaryl-CoA + Enzyme N6-(dihydrolipoyl)lysine <=> CoA + [Dihydrolipoyllysine-residue succinyltransferase] S-glutaryldihydrolipoyllysine (R02571, EC 2.3.1.61). Catalysed by 2-oxoglutarate dehydrogenase E2 component (dihydrolipoamide succinyltransferase): odhB (KH389_09330).
Enzyme N6-(dihydrolipoyl)lysine => Enzyme N6-(lipoyl)lysine. Enzyme N6-(dihydrolipoyl)lysine + NAD+ <=> Enzyme N6-(lipoyl)lysine + NADH + H+ (R07618, EC 1.8.1.4). Catalysed by dihydrolipoyl dehydrogenase: lpdA (KH389_08205), lpdA (KH389_09335), lpdA (KH389_26975).
5-Aminopentanal => 5-Aminopentanoate. 5-Aminopentanal + NAD+ + H2O <=> 5-Aminopentanoate + NADH + H+ (R12215, EC 1.2.1.19). Catalysed by aminobutyraldehyde dehydrogenase: KH389_05465, KH389_05480, KH389_05665.

## Modules complete in this genome
Lysine degradation, bacteria, L-lysine => glutarate => succinate/acetyl-CoA (M00957)
